A KEGG organism pathway
Organism: Pseudomonas benzenivorans (Prokaryotes > Bacteria > other Gammaproteobacteria > Pseudomonas)
Projected from a reference pathway through KEGG orthologs, so not all of it need apply to this organism.
Only part of this genome's gene assignments is listed here.

Reactions:
- Toluate => cis-1,2-Dihydroxy-4-methylcyclohexa-3,5-diene-1-carboxylate. Toluate + Oxygen + NADH + H+ <=> cis-1,2-Dihydroxy-4-methylcyclohexa-3,5-diene-1-carboxylate + NAD+ (R05290, EC 1.14.12.-). Catalysed by benzoate/toluate 1,2-dioxygenase subunit alpha: benA (SBP02_11675); benzoate/toluate 1,2-dioxygenase subunit beta: benB (SBP02_11670); benzoate/toluate 1,2-dioxygenase reductase component: benC (SBP02_11665).
- o-Toluate => 1,2-Dihydroxy-6-methylcyclohexa-3,5-dienecarboxylate. o-Toluate + Oxygen + NADH + H+ <=> 1,2-Dihydroxy-6-methylcyclohexa-3,5-dienecarboxylate + NAD+ (R05428, EC 1.14.12.-). Catalysed by benzoate/toluate 1,2-dioxygenase subunit alpha: benA; benzoate/toluate 1,2-dioxygenase subunit beta: benB; benzoate/toluate 1,2-dioxygenase reductase component: benC.
- m-Methylbenzoate => 1,6-Dihydroxy-5-methylcyclohexa-2,4-dienecarboxylate. m-Methylbenzoate + NADH + Oxygen + H+ <=> 1,6-Dihydroxy-5-methylcyclohexa-2,4-dienecarboxylate + NAD+ (R05665, EC 1.14.12.-). Catalysed by benzoate/toluate 1,2-dioxygenase subunit alpha: benA; benzoate/toluate 1,2-dioxygenase subunit beta: benB; benzoate/toluate 1,2-dioxygenase reductase component: benC.
- Toluate => cis-1,2-Dihydroxy-4-methylcyclohexa-3,5-diene-1-carboxylate. Toluate + Oxygen + NADPH + H+ <=> cis-1,2-Dihydroxy-4-methylcyclohexa-3,5-diene-1-carboxylate + NADP+ (R05291, EC 1.14.12.-). Catalysed by benzoate/toluate 1,2-dioxygenase subunit alpha: benA; benzoate/toluate 1,2-dioxygenase subunit beta: benB; benzoate/toluate 1,2-dioxygenase reductase component: benC.

Name of this pathway: Xylene degradation - Pseudomonas benzenivorans
KEGG pathway pbez00622
Class: Metabolism > Xenobiotics biodegradation and metabolism

Modules complete in this genome:
- Benzoate degradation, benzoate => catechol / methylbenzoate => methylcatechol (M00551)
